Cell wall biosynthesis in Ruminococcus callidus ATCC 2776001
Subsystem of AGORA2 Ruminococcus callidus ATCC 2776001, a genome-scale metabolic model of Ruminococcus callidus ATCC 2776001, version 2.01. It holds 46 reactions and 16 genes.

1. R07384
   CMP + 2 H+ + Plasmenylethanolamine <=> 1-Alkenyl-2-acylglycerol + CDP-ethanolamine(1-)  (cytosol)
   Genes: g.215865.CDS.400

2. CDP-glycerol polyglycerophosphate glycerophosphotransferase
   N-Acetyl-beta-D-mannosaminyl-1,4-N-acetyl-D- glucosaminyldiphosphoundecaprenol + 45 CDPglycerol <=> 45 CMP + 45 H+ + Prenol-45n teichoic acid  (cytosol)

3. D-alanine-polyphosphoribitol ligase
   45 D-alanine + 45 ATP + Prenol-45n teichoic acid => 45 AMP + 45 H2O + 45 Diphosphate + Prenol-45n teichoic acid-alanine substituted  (cytosol)

4. Teichoic acid D-alanine substituted export
   Peptidoglycan polymer (n-1 subunits) + Prenol-45n teichoic acid-alanine substituted <=> glycerol teichoic acid (n=45), linked, D-ala substituted + Undecaprenyl phosphate  (cytosol)
   Genes: g.215865.CDS.1340 and unknown gene

5. UDP-N-acetylglucosamine:undecaprenylphosphate N-acetylglucosamine -1-phosphate transferase, EC 2.7.8.33
   UDP-N-acetyl-alpha-D-glucosamine(2-) + Undecaprenyl phosphate => UMP + Undecaprenyl diphospho N-acetyl-glucosamine  (cytosol)

6. Minor teichoic acid synthesis (n=30)
   H2O + 30 UDP-N-acetyl-D-galactosamine(2-) + 30 UDPglucose <=> minor teichoic acid (acetylgalactosamine glucose phosphate, n=30) + 30 UDP + 30 UMP  (cytosol)

7. phospho-N-acetylmuramoyl-pentapeptide-transferase (gamma-glutamate), EC 2.7.8.13
   UDP-N-acetylmuramoyl-L-alanyl-gamma-D-glutamyl-L-lysyl-D-alanyl-D-alanine + Undecaprenyl phosphate => Undecaprenyl-diphospho-N-acetylmuramoyl-L-alanyl-gamma-D-glutamyl-L-lysyl-D-alanyl-D-alanine + UMP  (cytosol)
   Genes: g.215865.CDS.400

8. UDP-N-acetylglucosamine-N-acetylmuramyl-(pentapeptide)pyrophosphoryl-undecaprenol N-acetylglucosamine transferase, EC 2.4.1.227
   Undecaprenyl-diphospho-N-acetylmuramoyl-L-alanyl-gamma-D-glutamyl-L-lysyl-D-alanyl-D-alanine + UDP-N-acetyl-alpha-D-glucosamine(2-) => H+ + Undecaprenyl-diphospho-N-acetylmuramoyl-(N-acetylglucosamine)-L-alanyl-gamma-D-glutamyl-L-lysyl-D-alanyl-D-alanine + UDP  (cytosol)
   Genes: g.215865.CDS.59

9. glutamine synthetase (uaaGgla), EC 6.3.1.2
   ATP + Ammonium + Undecaprenyl-diphospho-N-acetylmuramoyl-(N-acetylglucosamine)-L-alanyl-gamma-D-glutamyl-L-lysyl-D-alanyl-D-alanine => ADP + H+ + phosphate + Undecaprenyl-diphospho-N-acetylmuramoyl-(N-acetylglucosamine)-L-alanyl-D-isoglutaminyl-L-lysyl-D-alanyl-D-alanine  (cytosol)
   Genes: g.215865.CDS.2629

10. phospho-N-acetylmuramoyl-pentapeptide-transferase (meso-2,6-diaminopimelate), EC 2.7.8.13
   Undecaprenyl phosphate + UDP-N-acetylmuramoyl-L-alanyl-D-glutamyl-meso-2,6-diaminopimeloyl-D-alanyl-D-alanine => Undecaprenyl-diphospho-N-acetylmuramoyl-L-alanyl-D-glutamyl-meso-2,6-diaminopimeloyl-D-alanyl-D-alanine + UMP  (cytosol)
   Genes: g.215865.CDS.400

11. UDP-N-acetylglucosamine-N-acetylmuramyl-(pentapeptide)pyrophosphoryl-undecaprenol N-acetylglucosamine transferase, EC 2.4.1.227
   UDP-N-acetyl-alpha-D-glucosamine(2-) + Undecaprenyl-diphospho-N-acetylmuramoyl-L-alanyl-D-glutamyl-meso-2,6-diaminopimeloyl-D-alanyl-D-alanine => H+ + Undecaprenyl-diphospho-N-acetylmuramoyl-(N-acetylglucosamine)-L-ala-D-glu-meso-2,6-diaminopimeloyl-D-ala-D-ala + UDP  (cytosol)
   Genes: g.215865.CDS.59

12. glutamine synthetase (uaagmda), EC 6.3.1.2
   ATP + Ammonium + Undecaprenyl-diphospho-N-acetylmuramoyl-(N-acetylglucosamine)-L-ala-D-glu-meso-2,6-diaminopimeloyl-D-ala-D-ala => ADP + H+ + phosphate + Undecaprenyl-diphospho-N-acetylmuramoyl-(N-acetylglucosamine)-L-alanyl-D-glutaminyl-meso-2,6-diaminopimeloyl-D-alanyl-D-alanine  (cytosol)
   Genes: g.215865.CDS.2629

13. Peptidoglycan subunit synthesis
   Peptidoglycan polymer (n-1 subunits) + H+ + Undecaprenyl-diphospho-N-acetylmuramoyl-(N-acetylglucosamine)-L-ala-D-glu-meso-2,6-diaminopimeloyl-D-ala-D-ala => Peptidoglycan polymer (n subunits) + CO2 + Undecaprenyl diphosphate  (cytosol)
   Genes: g.215865.CDS.87

14. undecaprenyl-diphosphatase, EC 3.6.1.27
   H2O + Undecaprenyl diphosphate => H+ + phosphate + Undecaprenyl phosphate  (cytosol)
   Genes: g.215865.CDS.2224

15. Teichoic acid glucose substituted export
   Peptidoglycan polymer (n-1 subunits) + Prenol-45n teichoic acid-glucose substituted <=> glycerol teichoic acid (n=45), linked, glucose substituted + Undecaprenyl phosphate  (cytosol)
   Genes: unknown gene and g.215865.CDS.1340

16. Teichoic acid unsubstituted export
   Peptidoglycan polymer (n-1 subunits) + Prenol-45n teichoic acid <=> glycerol teichoic acid (n=45), linked, unsubstituted + Undecaprenyl phosphate  (cytosol)
   Genes: g.215865.CDS.1340 and unknown gene

17. Polyglycerol-phosphate alpha-glucosyltransferase
   Prenol-45n teichoic acid + 45 UDPglucose <=> 45 H+ + Prenol-45n teichoic acid-glucose substituted + 45 UDP  (cytosol)

18. Ethanolamine ammonia-lyase, EC 4.3.1.7
   Ethanolamine => Acetaldehyde + Ammonium  (cytosol)
   Genes: g.215865.CDS.2208

19. glucosamine-1-phosphate N-acetyltransferase, EC 2.3.1.157
   Acetyl-CoA + D-Glucosamine 1-phosphate => N-Acetyl-D-glucosamine 1-phosphate + CoA + H+  (cytosol)
   Genes: g.215865.CDS.1880 and g.215865.CDS.1880

20. glutamine synthetase (uaaAgld), EC 6.3.1.2
   ATP + Ammonium + Undecaprenyl-diphospho-N-acetylmuramoyl-(N-acetylglucosamine)-L-alanyl-D-glutamyl-L-lysyl-D-alanyl-D-alanine => ADP + H+ + phosphate + Undecaprenyl-diphospho-N-acetylmuramoyl-(N-acetylglucosamine)-L-alanyl-D-glutaminyl-L-lysyl-D-alanyl-D-alanine  (cytosol)
   Genes: g.215865.CDS.2629

21. Hexadecanoyl(palmitoyl)-glycerol-3-phosphate O-acyltransferase
   Glycerol 3-phosphate + fa6coa,Iso-C16:0 CoA Isohexadecanoyl-CoA <=> 1-hexadecanoyl-sn-glycerol 3-phosphate + CoA  (cytosol)
   Genes: g.215865.CDS.1931 and g.215865.CDS.2881

22. isoheptadecanoyl-UDP-glucosyltransferase (monoglucosyl)
   1,2-Diisoheptadecanoyl-sn-glycerol + UDPglucose <=> H+ + Monoglucosyl-1,2 diisoheptadecanoylglycerol + UDP  (cytosol)

23. isoheptadecanoyl-UDP-glucosyltransferase (diglucosyl)
   Monoglucosyl-1,2 diisoheptadecanoylglycerol + UDPglucose <=> Diglucosyl-1,2 diisoheptadecanoylglycerol + H+ + UDP  (cytosol)

24. isoheptadecanoyl-lipoteichoic acid synthesis (n=24), linked, unsubstituted, EC 2.7.8.12
   24 CDPglycerol + Diglucosyl-1,2 diisoheptadecanoylglycerol <=> 24 CMP + 24 H+ + Isoheptadecanoyllipoteichoic acid (n=24), linked, unsubstituted  (cytosol)

25. Isoheptadecanoyl-lipoteichoic acid synthesis n=24 linked glucose substituted
   Isoheptadecanoyllipoteichoic acid (n=24), linked, unsubstituted + 24 UDPglucose <=> 24 H+ + Isoheptadecanoyllipoteichoic acid (n=24), linked, glucose substituted + 24 UDP  (cytosol)

26. Isoheptadecanoyl-lipoteichoic acid synthesis n=24 unlinked D-alanine substituted
   24 D-alanine + 24 ATP + Isoheptadecanoyllipoteichoic acid (n=24), linked, unsubstituted => 24 AMP + 24 H2O + Isoheptadecanoyllipoteichoic acid (n=24), linked, D-alanine substituted + 24 Diphosphate  (cytosol)

27. isoheptadecanoyl-lipoteichoic acid synthesis (n=24), linked, N-acetylglucosamine substituted, EC 2.7.8.-
   Isoheptadecanoyllipoteichoic acid (n=24), linked, unsubstituted + 24 UDP-N-acetyl-alpha-D-glucosamine(2-) <=> 24 H+ + Isoheptadecanoyllipoteichoic acid (n=24), linked, N-acetyl-D-glucosamine + 24 UDP  (cytosol)

28. phosphoglucosamine mutase, EC 5.4.2.10
   D-Glucosamine 1-phosphate <=> D-Glucosamine 6-phosphate  (cytosol)
   Genes: g.215865.CDS.125

29. Stearoyl-glycerol-3-phosphate O-acyltransferase
   Glycerol 3-phosphate + Stearoyl-CoA (n-C18:0CoA) => 1-octadecanoyl-sn-glycerol 3-phosphate + CoA  (cytosol)
   Genes: g.215865.CDS.2881 and g.215865.CDS.1931

30. Stearoyl-UDP-glucosyltransferase monoglucosyl
   1,2-Diacyl-sn-glycerol (dioctadecanoyl, n-C18:0) + UDPglucose => H+ + Monoglucosyl-1,2 distearoylglycerol + UDP  (cytosol)

31. Stearoyl-UDP-glucosyltransferase diglucosyl
   Monoglucosyl-1,2 distearoylglycerol + UDPglucose => Diglucosyl-1,2 distearoylglycerol + H+ + UDP  (cytosol)

32. stearoyl-lipoteichoic acid synthesis (n=24), linked, unsubstituted, EC 2.7.8.12
   24 CDPglycerol + Diglucosyl-1,2 distearoylglycerol <=> 24 CMP + 24 H+ + Stearoyllipoteichoic acid (n=24), linked, unsubstituted  (cytosol)

33. Stearoyl-lipoteichoic acsd synthesis n=24 linked glucose substituted
   Stearoyllipoteichoic acid (n=24), linked, unsubstituted + 24 UDPglucose <=> 24 H+ + Stearoyllipoteichoic acid (n=24), linked, glucose substituted + 24 UDP  (cytosol)

34. Stearoyl-lipoteichoic acid synthesis n=24 unlinked D-alanine substituted
   24 D-alanine + 24 ATP + Stearoyllipoteichoic acid (n=24), linked, unsubstituted => 24 AMP + 24 H2O + 24 Diphosphate + Stearoyllipoteichoic acid (n=24), linked, D-alanine substituted  (cytosol)

35. stearoyl-lipoteichoic acid synthesis (n=24), linked, N-acetylglucosamine substituted, EC 2.7.8.-
   Stearoyllipoteichoic acid (n=24), linked, unsubstituted + 24 UDP-N-acetyl-alpha-D-glucosamine(2-) <=> 24 H+ + Stearoyllipoteichoic acid (n=24), linked, N-acetyl-D-glucosamine + 24 UDP  (cytosol)

36. Tetradecanoyl-CoA(myristoyl)-glycerol-3-phosphate O-acyltransferase
   Glycerol 3-phosphate + Tetradecanoyl-CoA (n-C14:0CoA) <=> 1-tetradecanoyl-sn-glycerol 3-phosphate + CoA  (cytosol)
   Genes: g.215865.CDS.2881 and g.215865.CDS.1931

37. anteisoheptadecanoyl-lipoteichoic acid synthesis (n=24), linked, unsubstituted, EC 2.7.8.12
   24 CDPglycerol + Diglucosyl-1,2 dianteisoheptadecanoylglycerol <=> Anteisoheptadecanoyllipoteichoic acid (n=24), linked, unsubstituted + 24 CMP + 24 H+  (cytosol)

38. Anteisoheptadecanoyl-lipoteichoic acid synthesis n=24 linked glucose substituted
   Anteisoheptadecanoyllipoteichoic acid (n=24), linked, unsubstituted + 24 UDPglucose <=> Anteisoheptadecanoyllipoteichoic acid (n=24), linked, glucose substituted + 24 H+ + 24 UDP  (cytosol)

39. Anteisoheptadecanoyl-lipoteichoic acid synthesis n=24 unlinked D-alanine substituted
   Anteisoheptadecanoyllipoteichoic acid (n=24), linked, unsubstituted + 24 D-alanine + 24 ATP => Anteisoheptadecanoyllipoteichoic acid (n=24), linked, D-alanine substituted + 24 AMP + 24 H2O + 24 Diphosphate  (cytosol)

40. anteisoheptadecanoyl-lipoteichoic acid synthesis (n=24), linked, N-acetylglucosamine substituted, EC 2.7.8.-
   Anteisoheptadecanoyllipoteichoic acid (n=24), linked, unsubstituted + 24 UDP-N-acetyl-alpha-D-glucosamine(2-) <=> Anteisoheptadecanoyllipoteichoic acid (n=24), linked, N-acetyl-D-glucosamine + 24 H+ + 24 UDP  (cytosol)

41. UDP-N-acetylenolpyruvoylglucosamine reductase, EC 1.1.1.158
   H+ + NADPH + UDP-N-acetyl-3-O-(1-carboxyvinyl)-D-glucosamine => NADP+ + UDP-N-acetylmuramate  (cytosol)
   Genes: g.215865.CDS.1213

42. UDP-N-acetylmuramoyl-L-alanine synthetase, EC 6.3.2.8
   L-alanine + ATP + UDP-N-acetylmuramate => ADP + H+ + phosphate + UDP-N-acetylmuramoyl-L-alanine  (cytosol)
   Genes: g.215865.CDS.2592

43. UDP-N-acetylmuramoyl-L-alanyl-D-glutamate synthetase, EC 6.3.2.9
   ATP + D-Glutamate + UDP-N-acetylmuramoyl-L-alanine => ADP + H+ + phosphate + UDP-N-acetylmuramoyl-L-alanyl-D-glutamate  (cytosol)
   Genes: g.215865.CDS.70

44. UDP-N-acetylmuramoyl-L-alanyl-D-glutamyl-meso-2,6-diaminopimelate synthetase, EC 6.3.2.13
   meso-2,6-Diaminoheptanedioate + ATP + UDP-N-acetylmuramoyl-L-alanyl-D-glutamate => ADP + H+ + phosphate + UDP-N-acetylmuramoyl-L-alanyl-D-gamma-glutamyl-meso-2,6-diaminopimelate  (cytosol)
   Genes: g.215865.CDS.639

45. UDP-N-acetylmuramoyl-L-alanyl-D-glutamyl-meso-2,6-diaminopimeloyl-D-alanyl-D-alanine synthetase, EC 6.3.2.15
   D-Alanyl-D-alanine + ATP + UDP-N-acetylmuramoyl-L-alanyl-D-gamma-glutamyl-meso-2,6-diaminopimelate => ADP + H+ + phosphate + UDP-N-acetylmuramoyl-L-alanyl-D-glutamyl-meso-2,6-diaminopimeloyl-D-alanyl-D-alanine  (cytosol)
   Genes: g.215865.CDS.762

46. Undecaprenyl diphosphate synthase, EC 2.5.1.31
   Farnesyl diphosphate + 8 Isopentenyl diphosphate => 8 Diphosphate + Undecaprenyl diphosphate  (cytosol)

Genes: g.215865.CDS.400, g.215865.CDS.2208, g.215865.CDS.1880, g.215865.CDS.2629, g.215865.CDS.1931, g.215865.CDS.2881, g.215865.CDS.87, g.215865.CDS.125, g.215865.CDS.1340, g.215865.CDS.639, g.215865.CDS.59, g.215865.CDS.70, g.215865.CDS.2592, g.215865.CDS.1213, g.215865.CDS.2224, g.215865.CDS.762